L-serine biosynthesis in Novosphingobium nitrogenifigens DSM 19370

Class: Amino-acid biosynthesis. Proteins placed by automatic annotation (unreviewed entries).

Sub-pathway: L-serine from 3-phospho-D-glycerate
Step 1 of 3: phosphoglycerate dehydrogenase (EC 1.1.1.95). Genes: Y88_3838 (F1ZCY5)
  (2R)-3-phosphoglycerate + NAD(+) = 3-phosphooxypyruvate + NADH + H(+) [RHEA:12641]
Step 2 of 3: phosphoserine transaminase (EC 2.6.1.52). Genes: Y88_3837 (F1ZCY6)
  O-phospho-L-serine + 2-oxoglutarate = 3-phosphooxypyruvate + L-glutamate [RHEA:14329]
Step 3 of 3: phosphoserine phosphatase (EC 3.1.3.3). Genes: Y88_0941 (F1Z8V9)
  O-phospho-D-serine + H2O = D-serine + phosphate [RHEA:24873]
  O-phospho-L-serine + H2O = L-serine + phosphate [RHEA:21208]
